Target: DUSP5
Organism: Homo sapiens
Evidence: text mining, prediction, high-throughput screens or automatic expansion of pathway diagrams; not curated as such by hand
Identifier: Q16690
Protein name: Dual specificity protein phosphatase 5

Text-mined or predicted regulation:
Transcription factors without a cited paper, each regulates transcription of DUSP5: BATF [ENCODE-proximal]; CEBPA, E2F1, E2F4, ESR1, FOXA1, FOXP1, GATA2, HNF4A, SOX2, STAT1, TFAP2C, ZNF263 [PAZAR, DoRothEA confidence D]; E2F7, ELK1, KLF3, PAX5, PBX3, RELA, STAT5B, ZC3H8, ZNF207 [ReMap, DoRothEA confidence D]; ETS1 [PAZAR, ReMap, DoRothEA confidence B]; FOS [ARACNe-GTEx, ENCODE-proximal, PAZAR, DoRothEA confidence D]; NR4A1 [ARACNe-GTEx, ReMap, DoRothEA confidence C]; SPI1 [ENCODE-proximal, PAZAR, DoRothEA confidence D]; SRF [ENCODE-proximal, HOCOMOCO, JASPAR, ReMap, DoRothEA confidence C]